EMBL GEMs Caulobacter segnis ATCC 21756: Valine, leucine and isoleucine degradation
Organism: Caulobacter segnis ATCC 21756
4 reactions and 3 genes.
The model file names no subsystems; reactions are grouped by the subsystem or pathway that their identifiers have in BiGG, VMH, KEGG or MetaCyc, so a group may be only a fragment of its pathway.

1. 2 Methylprop 2 enoyl CoA  2 Methylbut 2 enoyl CoA (ECOAH9ir), EC 4.2.1.17
   H2O + Trans-2-Methylbut-2-enoyl-CoA <=> (S)-3-Hydroxy-2-methylbutyryl-CoA  (cytosol)
   Genes: B7G68_RS19360 [WP_013080851_1]

2. 3 hydroxyacyl CoA dehydrogenase  2 Methylacetoacetyl CoA (HACD9), EC 1.1.1.35
   NAD+ + (S)-3-Hydroxy-2-methylbutyryl-CoA <=> H+ + NADH + 2-Methyl-3-acetoacetyl-CoA  (cytosol)

3. 2-Methylacetyl-CoA thiolase (MACCOAT), EC 2.3.1.9
   CoA + 2-Methyl-3-acetoacetyl-CoA => Acetyl-CoA + Propanoyl-CoA  (cytosol)
   Genes: B7G68_RS02040 [WP_013077583_1] or B7G68_RS18355 [WP_013080654_1]

4. 2-oxoisovalerate dehydrogenase (acylating; 3-methyl-2-oxopentanoate) (OIVD3), EC 1.2.1.25
   (S)-3-Methyl-2-oxopentanoate + CoA + NAD+ => CO2 + NADH + 2-Methylbutanoyl-CoA  (cytosol)

Genes: B7G68_RS19360, B7G68_RS02040, B7G68_RS18355